L-isoleucine biosynthesis in Mizugakiibacter sediminis

Class: Amino-acid biosynthesis. Proteins placed by automatic annotation (unreviewed entries).

Sub-pathway: L-isoleucine from 2-oxobutanoate
Step 4 of 4: branched-chain-amino-acid transaminase (EC 2.6.1.42). Genes: ilvE (MBSD_n0376, A0A0K8QKS6)
  L-isoleucine + 2-oxoglutarate = (S)-3-methyl-2-oxopentanoate + L-glutamate [RHEA:24801]
  L-valine + 2-oxoglutarate = 3-methyl-2-oxobutanoate + L-glutamate [RHEA:24813]
  L-leucine + 2-oxoglutarate = 4-methyl-2-oxopentanoate + L-glutamate [RHEA:18321]
